Organism: Blastococcus xanthinilyticus. Proteins placed by automatic annotation (unreviewed entries).

Sub-pathway: (R)-pantoate from 3-methyl-2-oxobutanoate
Step 1 of 2: 3-methyl-2-oxobutanoate hydroxymethyltransferase (EC 2.1.2.11). Genes: panB (BD833_104174, A0A5S5CXF0)
  (6R)-5,10-methylene-5,6,7,8-tetrahydrofolate + 3-methyl-2-oxobutanoate + H2O = 2-dehydropantoate + (6S)-5,6,7,8-tetrahydrofolate [RHEA:11824]
Step 2 of 2: 2-dehydropantoate 2-reductase (EC 1.1.1.169). Genes: BD833_11525 (A0A5S5CN20)
  (R)-pantoate + NADP(+) = 2-dehydropantoate + NADPH + H(+) [RHEA:16233]

Sub-pathway: beta-alanine from L-aspartate
Step 1 of 1: aspartate 1-decarboxylase (EC 4.1.1.11). Genes: panD (BD833_11363, A0A5S5CP30)
  L-aspartate + H(+) = beta-alanine + CO2 [RHEA:19497]

Sub-pathway: (R)-pantothenate from (R)-pantoate and beta-alanine
Step 1 of 1: pantoate--beta-alanine ligase (AMP-forming) (EC 6.3.2.1). Genes: panC (BD833_11362, A0A5S5CP26)
  (R)-pantoate + beta-alanine + ATP = (R)-pantothenate + AMP + diphosphate + H(+) [RHEA:10912]

Pathway: (R)-pantothenate biosynthesis (cofactor biosynthesis) in Blastococcus xanthinilyticus.
